cyclic electron flow

Organism: Physcomitrella patens
Source: MossCyc enzyme list, placed on PMN pathways by enzyme name (computationally predicted pathway/genome database)

Identifier: PWY-8270
Pathway class: Electron Transfer Chains; Photosynthesis
Expected taxonomic range: Cyanobacteriota; Dictyochophyceae; Glaucocystophyceae; Chlorarachniophyceae; Raphidophyceae; Eustigmatophyceae; Dinophyceae; Chromerida; Bacillariophyta; Cryptophyta; Haptophyceae; Xanthophyceae; Chlorophyta; Euglenozoa; Rhodophyta; Phaeophyceae; Chrysophyceae; Bacteria; Viridiplantae

Summary (from the reference record of this pathway):
The aerobic photosynthesis pathway generates two main products: proton motive force (which is translated to ATP production by ATP synthase) and NADPH. When the ATP supply drops and the level of NADPH rises, plant chloroplasts and cyanobacteria can shift to an alternative pathway that bypasses photosystem II, called "cyclic electron flow". In this pathway the electrons generated by photosystem I are transferred to ferredoxin, just like they are in regular photosynthesis. However, instead of transferring those electrons to EC 1.18.1.2, which results in NADPH production, the ferredoxin transfers the electrons to the NDH-1 complex, which returns them to the plastoquinone pool. Plastoquinol delivers the elelctrons to EC 7.1.1.6 (known better as the cytochrome b6f complex), which generates proton motive force due to the Q-cycle and transfers the electrons to plastocyanin. Plastocyanin delivers the electron back to photosystem I, closing the cycle. The truncated cycle bypasses NADPH production, but generates ATP due to the proton motive force generated by EC 7.1.1.6.

Reaction steps:
1. hν [cytosol] + a reduced plastocyanin [in] + an oxidized ferredoxin [iron-sulfur] cluster [out] => an oxidized plastocyanin [in] + a reduced ferredoxin [iron-sulfur] cluster [out] (EC 1.97.1.12; RXN-15479)
   enzyme: photosystem I, encoded by Pp3c20_4030, Pp3c20_640, Pp3c21_8800, Pp3c11_18230, Pp3c23_22230, Pp3c18_10730, Pp3c22_10850, Pp3c22_5990, Pp3c4_6670, Pp3c24_20960, Pp3c15_16690, Pp3c15_16700, Pp3c9_15440, Pp3c15_5850, Pp3c3_10740, Pp3c13_10520
   follows step 3
2. 2 reduced ferredoxin [iron-sulfur] cluster [out] + 6 H+ [out] + a plastoquinone => 4 H+ + 2 oxidized ferredoxin [iron-sulfur] cluster [out] + a plastoquinol (EC 7.1.1.10; RXN-22408)
   no enzyme is linked to this step in the database
3. a plastoquinol + 2 oxidized plastocyanin [in] + 2 H+ [out] => a plastoquinone + 4 H+ [in] + 2 reduced plastocyanin [in] (EC 7.1.1.6; PLASTOQUINOL--PLASTOCYANIN-REDUCTASE-RXN)
   enzyme: plastoquinol-plastocyanin reductase, encoded by Pp3c3_35180, Pp3c21_5690, Pp3c21_5650, Pp3c5_14970, Pp3c8_1940

Genes (21): Pp3c20_4030, Pp3c20_640, Pp3c21_8800, Pp3c11_18230, Pp3c23_22230, Pp3c18_10730, Pp3c22_10850, Pp3c22_5990, Pp3c4_6670, Pp3c24_20960, Pp3c15_16690, Pp3c15_16700, Pp3c9_15440, Pp3c15_5850, Pp3c3_10740, Pp3c13_10520, Pp3c3_35180, petN, psbH, Pp3c5_14970, Pp3c8_1940
